Organism: Methanonatronarchaeum sp. AMET-Sl, genome GCF_029854155.1 (Euryarchaeota); 1 of 18 orthologous groups of one pathway present.

- VirB11, Type IV secretion system ATPase VirB11/Archaellum biosynthesis ATPase ArlI/FlaI (COG0630): QEN48_RS03035 (WP_280108932.1, 571 aa), QEN48_RS04900 (WP_280107783.1, 557 aa)
Not found in this genome: VirB1 (COG6031), VirB2 (COG3838), VirB3 (COG3702), VirB4 (COG3451), VirB5 (COG6032), VirB6 (COG3704), VirB7 (COG6033), VirB8 (COG3736), VirB9 (COG3504), VirB10 (COG2948), VirD2 (COG3843), VirD4 (COG3505), VirJ (COG3946), TraF (COG4959), TrbD (COG5268), TrbF (COG3701), TrbL (COG3846)

Pathway or system: Type IV secretion system.
